MapMan bin: Lipid metabolism > glycerolipid biosynthesis > triacylglycerol > acyl-CoA:diacylglycerol acyltransferase activities
Species: Helianthus annuus
Database: MapMan bin assignment (PLAZA 5.0)
Identifier: 5.2.3.1
Parent bin: Lipid metabolism > glycerolipid biosynthesis > triacylglycerol
Child terms with annotated genes: Lipid metabolism > glycerolipid biosynthesis > triacylglycerol > acyl-CoA:diacylglycerol acyltransferase activities > acyl-CoA:diacylglycerol acyltransferase (DGAT1) (3); Lipid metabolism > glycerolipid biosynthesis > triacylglycerol > acyl-CoA:diacylglycerol acyltransferase activities > acyl-CoA:diacylglycerol acyltransferase (DGAT2) (9); Lipid metabolism > glycerolipid biosynthesis > triacylglycerol > acyl-CoA:diacylglycerol acyltransferase activities > cytosolic acyl-CoA:diacylglycerol acyltransferase (DGAT3) (1)

Lipid metabolism > glycerolipid biosynthesis > triacylglycerol > acyl-CoA:diacylglycerol acyltransferase activities > acyl-CoA:diacylglycerol acyltransferase (DGAT1) (3):
- HanXRQChr03g0060291
- HanXRQChr10g0319461
- HanXRQChr12g0354671

Lipid metabolism > glycerolipid biosynthesis > triacylglycerol > acyl-CoA:diacylglycerol acyltransferase activities > acyl-CoA:diacylglycerol acyltransferase (DGAT2) (9):
- HanXRQChr02g0038881
- HanXRQChr10g0315001
- HanXRQChr14g0443761
- HanXRQChr14g0443791
- HanXRQChr14g0443801
- HanXRQChr14g0443811
- HanXRQChr14g0443821
- HanXRQChr14g0443841
- HanXRQChr15g0489731

Lipid metabolism > glycerolipid biosynthesis > triacylglycerol > acyl-CoA:diacylglycerol acyltransferase activities > cytosolic acyl-CoA:diacylglycerol acyltransferase (DGAT3) (1):
- HanXRQChr05g0148961
